Ribosome 30S subunit in Caenibius tardaugens NBRC 16725

Genome GCF_003860345.1 (Alphaproteobacteria); 21 of 21 orthologous groups present.

- RpsA, Ribosomal protein S1 (COG0539): EGO55_RS01450 (WP_040715082.1, 568 aa)
- RpsB, Ribosomal protein S2 (COG0052): EGO55_RS15415 (WP_021688484.1, 253 aa)
- RpsC, Ribosomal protein S3 (COG0092): EGO55_RS01110 (WP_021689139.1, 236 aa)
- RpsD, Ribosomal protein S4 or related protein (COG0522): EGO55_RS17900 (WP_021690763.1, 204 aa)
- RpsE, Ribosomal protein S5 (COG0098): EGO55_RS01055 (WP_040715015.1, 242 aa)
- RpsF, Ribosomal protein S6 (COG0360): EGO55_RS01340 (WP_021689186.1, 121 aa)
- RpsG, Ribosomal protein S7 (COG0049): EGO55_RS01160 (WP_021689149.1, 156 aa)
- RpsH, Ribosomal protein S8 (COG0096): EGO55_RS01070 (WP_021689131.1, 131 aa)
- RpsI, Ribosomal protein S9 (COG0103): EGO55_RS08685 (WP_021689815.1, 177 aa)
- RpsJ, Ribosomal protein S10 (COG0051): EGO55_RS01145 (WP_040715017.1, 103 aa)
- RpsK, Ribosomal protein S11 (COG0100): EGO55_RS01025 (WP_021689122.1, 129 aa)
- RpsL, Ribosomal protein S12 (COG0048): EGO55_RS01165 (WP_021689150.1, 123 aa)
- RpsM, Ribosomal protein S13 (COG0099): EGO55_RS01030 (WP_021689123.1, 122 aa)
- RpsN, Ribosomal protein S14 (COG0199): EGO55_RS01075 (WP_021689132.1, 101 aa)
- RpsO, Ribosomal protein S15P/S13E (COG0184): EGO55_RS14090 (WP_021688743.1, 89 aa)
- RpsP, Ribosomal protein S16 (COG0228): EGO55_RS01400 (WP_021689198.1, 157 aa)
- RpsQ, Ribosomal protein S17 (COG0186): EGO55_RS01095 (WP_021689136.1, 97 aa)
- RpsR, Ribosomal protein S18 (COG0238): EGO55_RS01345 (WP_021689187.1, 74 aa)
- RpsS, Ribosomal protein S19 (COG0185): EGO55_RS01120 (WP_021689141.1, 91 aa)
- RpsT, Ribosomal protein S20 (COG0268): EGO55_RS11765 (WP_021690095.1, 86 aa)
- RpsU, Ribosomal protein S21 (COG0828): EGO55_RS12935 (WP_021690322.1, 68 aa)
